One subsystem of EMBL GEMs Desulfosarcina cetonica JCM 12296, a genome-scale metabolic model of Desulfosarcina cetonica JCM 12296: 6 reactions and 4 genes.
The model file names no subsystems; reactions are grouped by the subsystem or pathway that their identifiers have in BiGG, VMH, KEGG or MetaCyc, so a group may be only a fragment of its pathway.

1. Nicotinate-mononucleotide adenylyltransferase, EC 6.3.5.1
   ATP + Deamino-NAD+ + L-Glutamine + H2O => AMP + L-Glutamate + H+ + NAD+ + Diphosphate  (cytosol)
   Genes: WP_054695889.1

2. Nicotinamide ribonucleotide phosphohydrolase, EC 3.1.3.5
   H2O + NMN => Phosphate + N Ribosylnicotinamide C11H15N2O5  (cytosol)
   Genes: WP_054691181.1

3. Purine nucleoside phosphorylase, EC 2.4.2.1
   Phosphate + N Ribosylnicotinamide C11H15N2O5 <=> H+ + Nicotinamide + Alpha-D-Ribose 1-phosphate  (cytosol)
   Genes: WP_054699881.1 or WP_054701810.1

4. Nucleotide phosphatase, EC 2.4.2.1
   H+ + Nicotinate + Alpha-D-Ribose 1-phosphate => Phosphate + Nicotinate D-ribonucleoside  (cytosol)
   Genes: WP_054699881.1

5. Nicotinate D-ribonucleotide synthase (ATP), EC 2.7.1.173
   ATP + Nicotinate D-ribonucleoside => ADP + H+ + Nicotinate D-ribonucleotide  (cytosol)

6. 5'-nucleotidase, EC 3.1.3.5
   H2O + Nicotinate D-ribonucleotide => Phosphate + Nicotinate D-ribonucleoside  (cytosol)
   Genes: WP_054691181.1

Subsystem: NAD Metabolism